5-methoxycarbonylmethyl-2-thiouridine-tRNA biosynthesis in Apis cerana cerana

Class: tRNA modification. Proteins placed by automatic annotation (unreviewed entries).

Member: tRNA carboxymethyluridine synthase (EC 2.3.1.311). Genes: APICC_05661 (A0A2A3EJP0)
  uridine(34) in tRNA + acetyl-CoA + S-adenosyl-L-methionine + H2O = 5-(carboxymethyl)uridine(34) in tRNA + 5'-deoxyadenosine + L-methionine + CoA + 2 H(+) [RHEA:61020]
Other members. Genes: APICC_10008 (A0A2A3E2L5), APICC_01319 (A0A2A3E440), APICC_04390 (A0A2A3E7A6), APICC_06792 (A0A2A3E927), APICC_09120 (A0A2A3EAW1), APICC_05649 (A0A2A3EJL4), APICC_02297 (A0A2A3EJR7), APICC_02015 (A0A2A3EKI2), APICC_01909 (A0A2A3ELJ6)
